Helicobacter pylori 7.13

Carbohydrate-active enzymes of this genome, by CAZy family (locus or protein name [GenBank protein]).
Taxonomy ID: 210
Lineage: cellular organisms; Bacteria; Pseudomonadati; Campylobacterota; Epsilonproteobacteria; Campylobacterales; Helicobacteraceae; Helicobacter
Glycoside Hydrolases (GH) in 3 proteins; GlycosylTransferases (GT) in 23 proteins; Carbohydrate Esterases (CE) in 1 proteins; Carbohydrate-Binding Modules (CBM) in 1 proteins

GH23 (1): CV723_04075 [QDY53370.1]
GH23+CBM50 (1): CV723_07900 [QDY54035.1]
GH33 (1): CV723_03740 [QDY53307.1]
GT2 (1): CV723_07050 [QDY53898.1]
GT4 (1): CV723_02270 [QDY53067.1]
GT8 (5): CV723_01900 [QDY53004.1]; CV723_06515 [QDY53798.1]; CV723_07540 [QDY53977.1]; CV723_06750 [QDY53843.1]; CV723_01895 [QDY53003.1]
GT9 (4): CV723_01430 (WaaF) [QDY52919.1]; CV723_05290 [QDY53578.1]; CV723_00915 [QDY52829.1]; CV723_06155 (WaaC) [QDY53737.1]
GT11 (1): CV723_07090 [QDY53906.1]
GT19 (1): CV723_05175 [QDY53560.1]
GT25 (4): CV723_03935 [QDY53342.1]; CV723_04975 [QDY53523.1]; CV723_03940 (fragment) [QDY53343.1]; CV723_04865 [QDY53504.1]
GT28 (1): CV723_01615 (MurG) [QDY52954.1]
GT30 (1): CV723_02835 [QDY53153.1]
GT51 (1): CV723_03830 [QDY53323.1]
GT119 (2): CV723_04555 [QDY54120.1]; CV723_07960 [QDY54047.1]
GT121 (1): CV723_05530 [QDY53621.1]
CE11 (1): CV723_05600 [QDY53633.1]